Cyanoamino acid metabolism - Breviolum minutum Mf 1.05b.01 (Symbiodinium minutum Mf 1.05b.01)
KEGG pathway smin00460
Organism: Breviolum minutum Mf 1.05b.01 (Symbiodinium minutum Mf 1.05b.01) (Eukaryotes > Eukaryota > Sar > Alveolata)
Derived from the reference map by orthology, which does not show that the pathway is active here.
Class: Metabolism > Metabolism of other amino acids

Reactions:
  3-Cyano-L-alanine => gamma-Glutamyl-beta-cyanoalanine. 3-Cyano-L-alanine + L-Glutamate <=> gamma-Glutamyl-beta-cyanoalanine + H2O (R03970, EC 2.3.2.2). Catalysed by gamma-glutamyltranspeptidase / glutathione hydrolase: symbB.v1.2.021158.t2 (v1.2.021158.t2), symbB.v1.2.021160.t1 (v1.2.021160.t1).
  3-Aminopropiononitrile => gamma-Glutamyl-beta-aminopropiononitrile. 3-Aminopropiononitrile + L-Glutamate <=> gamma-Glutamyl-beta-aminopropiononitrile + H2O (R03971, EC 2.3.2.2). Catalysed by gamma-glutamyltranspeptidase / glutathione hydrolase: symbB.v1.2.021158.t2, symbB.v1.2.021160.t1.
  Dhurrin => (S)-4-Hydroxymandelonitrile. Dhurrin + H2O <=> (S)-4-Hydroxymandelonitrile + beta-D-Glucose (R10035, EC 3.2.1.21). Catalysed by beta-glucosidase: symbB.v1.2.023930.t1 (v1.2.023930.t1), symbB.v1.2.002007.t1 (v1.2.002007.t1), symbB.v1.2.002007.t2 (v1.2.002007.t2), symbB.v1.2.002007.t3 (v1.2.002007.t3), symbB.v1.2.027702.t1 (v1.2.027702.t1).
  Glycine <=> L-Serine. 5,10-Methylenetetrahydrofolate + Glycine + H2O <=> Tetrahydrofolate + L-Serine (R00945, EC 2.1.2.1). Catalysed by glycine hydroxymethyltransferase: symbB.v1.2.036311.t1 (v1.2.036311.t1), symbB.v1.2.022141.t1 (v1.2.022141.t1), symbB.v1.2.021524.t1 (v1.2.021524.t1), symbB.v1.2.005735.t1 (v1.2.005735.t1), symbB.v1.2.008077.t1 (v1.2.008077.t1), symbB.v1.2.018420.t1 (v1.2.018420.t1).
  Prunasin => Mandelonitrile. Prunasin + H2O <=> Mandelonitrile + D-Glucose (R02558, EC 3.2.1.21). Catalysed by beta-glucosidase: symbB.v1.2.023930.t1, symbB.v1.2.002007.t1, symbB.v1.2.002007.t2, symbB.v1.2.002007.t3, symbB.v1.2.027702.t1.
  Amygdalin => Prunasin. Prunasin + D-Glucose <=> Amygdalin + H2O (R02985, EC 3.2.1.21). Catalysed by beta-glucosidase: symbB.v1.2.023930.t1, symbB.v1.2.002007.t1, symbB.v1.2.002007.t2, symbB.v1.2.002007.t3, symbB.v1.2.027702.t1.
  Lotaustralin => (2R)-2-Hydroxy-2-methylbutanenitrile. Lotaustralin + H2O <=> (2R)-2-Hydroxy-2-methylbutanenitrile + beta-D-Glucose (R10039, EC 3.2.1.21). Catalysed by beta-glucosidase: symbB.v1.2.023930.t1, symbB.v1.2.002007.t1, symbB.v1.2.002007.t2, symbB.v1.2.002007.t3, symbB.v1.2.027702.t1.
  Linamarin => Acetone cyanohydrin. Linamarin + H2O <=> Acetone cyanohydrin + beta-D-Glucose (R10040, EC 3.2.1.21). Catalysed by beta-glucosidase: symbB.v1.2.023930.t1, symbB.v1.2.002007.t1, symbB.v1.2.002007.t2, symbB.v1.2.002007.t3, symbB.v1.2.027702.t1.
